A KEGG organism pathway
Organism: Mycobacterium orygis (Prokaryotes > Bacteria > Actinomycetota > Mycobacterium)
The steps and any description are KEGG's general ones. This genome's genes are matched to them by orthology.

[Reaction sequence 1]
1. Propanoyl-CoA => (S)-Methylmalonyl-CoA. ATP + Propanoyl-CoA + HCO3- <=> ADP + Orthophosphate + (S)-Methylmalonyl-CoA (R01859, EC 6.4.1.3). Catalysed by acetyl-CoA/propionyl-CoA/long-chain acyl-CoA carboxylase, biotin carboxylase, biotin carboxyl carrier protein: MO_003431; acetyl-CoA/propionyl-CoA carboxylase carboxyl transferase subunit: MO_002356; propionyl-CoA/long-chain acyl-CoA carboxylase carboxyl transferase subunit: MO_003426; acyl-CoA carboxylase epsilon subunit: MO_003427.
2. (S)-Methylmalonyl-CoA <=> (R)-Methylmalonyl-CoA. (R)-Methylmalonyl-CoA <=> (S)-Methylmalonyl-CoA (R02765, EC 5.1.99.1). Catalysed by methylmalonyl-CoA/ethylmalonyl-CoA epimerase: mce (MO_001421).
3. (R)-Methylmalonyl-CoA <=> Succinyl-CoA (R00833, EC 5.4.99.2). Catalysed by methylmalonyl-CoA mutase: mutA (MO_001602), scpA (MO_001603).

[Further reactions]
Propenoyl-CoA <=> 3-Hydroxypropionyl-CoA. 3-Hydroxypropionyl-CoA <=> Propenoyl-CoA + H2O (R03045, EC 4.2.1.17). Catalysed by enoyl-CoA hydratase: MO_001150, MO_001580, MO_002609, MO_003184; 3-hydroxyacyl-CoA dehydrogenase / enoyl-CoA hydratase / 3-hydroxybutyryl-CoA epimerase: fadB (MO_000920).
3-Oxopropanoate => Acetyl-CoA. 3-Oxopropanoate + CoA + NAD+ <=> Acetyl-CoA + CO2 + NADH + H+ (R00705, EC 1.2.1.18, 1.2.1.27). Catalysed by malonate-semialdehyde dehydrogenase (acetylating) / methylmalonate-semialdehyde dehydrogenase: MO_000806.
3-Oxopropanoate => Acetyl-CoA. 3-Oxopropanoate + CoA + NADP+ <=> Acetyl-CoA + CO2 + NADPH + H+ (R00706, EC 1.2.1.18). Catalysed by malonate-semialdehyde dehydrogenase (acetylating) / methylmalonate-semialdehyde dehydrogenase: MO_000806.
2-Methylcitrate => (Z)-But-2-ene-1,2,3-tricarboxylate. 2-Methylcitrate <=> (Z)-But-2-ene-1,2,3-tricarboxylate + H2O (R04424, EC 4.2.1.79). Catalysed by 2-methylcitrate dehydratase: prpD (MO_001213).
Propanoyl-CoA <=> Propionyladenylate. Propionyladenylate + CoA <=> AMP + Propanoyl-CoA (R00926, EC 6.2.1.1). Catalysed by acetyl-CoA synthetase: acs (MO_003820).
Propionyladenylate <=> Propanoate. ATP + Propanoate <=> Diphosphate + Propionyladenylate (R01354, EC 6.2.1.1). Catalysed by acetyl-CoA synthetase: acs.
Propanoyl phosphate <=> Propanoyl-CoA. Propanoyl-CoA + Orthophosphate <=> Propanoyl phosphate + CoA (R00921, EC 2.3.1.8). Catalysed by phosphate acetyltransferase: pta (MO_000431).
Thiamin diphosphate + 2-Oxobutanoate => 2-(alpha-Hydroxypropyl)thiamine diphosphate. 2-Oxobutanoate + Thiamin diphosphate <=> 2-(alpha-Hydroxypropyl)thiamine diphosphate + CO2 (R10996, EC 1.2.4.4). Catalysed by 2-oxoisovalerate dehydrogenase E1 component subunit alpha: pdhA (MO_002618); 2-oxoisovalerate dehydrogenase E1 component subunit beta: bkdB (MO_002617).
2-(alpha-Hydroxypropyl)thiamine diphosphate + Enzyme N6-(lipoyl)lysine <=> Enzyme N6-(S-propyldihydrolipoyl)lysine + Thiamin diphosphate (R10997, EC 1.2.4.4). Catalysed by 2-oxoisovalerate dehydrogenase E1 component subunit alpha: pdhA; 2-oxoisovalerate dehydrogenase E1 component subunit beta: bkdB.
Enzyme N6-(S-propyldihydrolipoyl)lysine => Enzyme N6-(dihydrolipoyl)lysine + Propanoyl-CoA. Propanoyl-CoA + Enzyme N6-(dihydrolipoyl)lysine <=> CoA + Enzyme N6-(S-propyldihydrolipoyl)lysine (R10998, EC 2.3.1.168). Catalysed by 2-oxoisovalerate dehydrogenase E2 component (dihydrolipoyl transacylase): MO_002616.
Enzyme N6-(dihydrolipoyl)lysine => Enzyme N6-(lipoyl)lysine. Enzyme N6-(dihydrolipoyl)lysine + NAD+ <=> Enzyme N6-(lipoyl)lysine + NADH + H+ (R07618, EC 1.8.1.4). Catalysed by dihydrolipoyl dehydrogenase: lpdA (MO_000489).
Propanoate <=> Propanoyl phosphate. ATP + Propanoate <=> ADP + Propanoyl phosphate (R01353, EC 2.7.2.1). Catalysed by acetate kinase: MO_000432.
beta-Alanine <=> 3-Oxopropanoate. beta-Alanine + 2-Oxoglutarate <=> 3-Oxopropanoate + L-Glutamate (R00908, EC 2.6.1.19). Catalysed by 4-aminobutyrate aminotransferase / (S)-3-amino-2-methylpropionate transaminase / 5-aminovalerate transaminase: gabT (MO_002717).
Acetyl-CoA => Malonyl-CoA. ATP + Acetyl-CoA + HCO3- <=> ADP + Orthophosphate + Malonyl-CoA (R00742, EC 6.4.1.2). Catalysed by acetyl-CoA carboxylase biotin carboxyl carrier protein: MO_003365; acetyl-CoA/propionyl-CoA/long-chain acyl-CoA carboxylase, biotin carboxylase, biotin carboxyl carrier protein: MO_003431; acetyl-CoA/propionyl-CoA carboxylase carboxyl transferase subunit: MO_002356.
(S)-Methylmalonate semialdehyde => Propanoyl-CoA. (S)-Methylmalonate semialdehyde + CoA + NAD+ <=> Propanoyl-CoA + CO2 + NADH + H+ (R00935, EC 1.2.1.27). Catalysed by malonate-semialdehyde dehydrogenase (acetylating) / methylmalonate-semialdehyde dehydrogenase: MO_000806.
Succinate <=> Succinyl-CoA. ATP + Succinate + CoA <=> ADP + Orthophosphate + Succinyl-CoA (R00405, EC 6.2.1.5). Catalysed by succinyl-CoA synthetase alpha subunit: sucD (MO_001016); succinyl-CoA synthetase beta subunit: sucC (MO_001015).

[Compounds on the reference map, across all species]
Acetyl-CoA; Succinate; Thiamin diphosphate; Malonyl-CoA; Succinyl-CoA; beta-Alanine; Propanoyl-CoA; 2-Oxobutanoate; Glycerone phosphate; Propanoate; (S)-Lactate; 3-Oxopropanoate; (S)-Lactaldehyde; Propanal; Acrylic acid; Methylglyoxal; Propane-1,2-diol; (S)-Methylmalonyl-CoA; Propynoate; Lactoyl-CoA; Propenoyl-CoA; 3-Hydroxypropanoate; (R)-Methylmalonyl-CoA; Methylmalonate; 2-Methylcitrate; beta-Alanyl-CoA; Propanoyl phosphate; (Z)-But-2-ene-1,2,3-tricarboxylate; (2S,3R)-3-Hydroxybutane-1,2,3-tricarboxylate; Hydroxyacetone; 3-Hydroxypropionyl-CoA; Propane-1-ol; Propionyladenylate; 2-Hydroxybutanoic acid; 3-Oxopropionyl-CoA; (S)-Methylmalonate semialdehyde; Enzyme N6-(lipoyl)lysine; Enzyme N6-(dihydrolipoyl)lysine; 2-(alpha-Hydroxypropyl)thiamine diphosphate; Enzyme N6-(S-propyldihydrolipoyl)lysine; 2-Methyl-trans-aconitate

The pathway described above: Propanoate metabolism - Mycobacterium orygis
KEGG pathway mory00640
Class: Metabolism > Carbohydrate metabolism

[Modules complete in this genome]
Propanoyl-CoA metabolism, propanoyl-CoA => succinyl-CoA (M00741)
Methylcitrate cycle (M00982)

[Related pathways]
Glycolysis / Gluconeogenesis; Citrate cycle (TCA cycle); Glycine, serine and threonine metabolism; Cysteine and methionine metabolism; Valine, leucine and isoleucine degradation; beta-Alanine metabolism; Pyruvate metabolism; C5-Branched dibasic acid metabolism; Pantothenate and CoA biosynthesis
